Phenylalanine, tyrosine and tryptophan biosynthesis - Lepidochelys kempii (Atlantic ridley)
KEGG pathway lkp00400
Organism: Lepidochelys kempii (Atlantic ridley) (Eukaryotes > Animals > Reptiles > Testudines)
Projected from a reference pathway through KEGG orthologs, so not all of it need apply to this organism.
Only part of this genome's gene assignments is listed here.
Class: Metabolism > Amino acid metabolism

[Reactions]
- Phenylpyruvate <=> L-Phenylalanine. L-Phenylalanine + 2-Oxoglutarate <=> Phenylpyruvate + L-Glutamate (R00694, EC 2.6.1.1, 2.6.1.5). Catalysed by tyrosine aminotransferase: TAT (140896483); aspartate aminotransferase, cytoplasmic: GOT1L1 (140903445), GOT1 (140915127); aspartate aminotransferase, mitochondrial: GOT2 (140896076).
- 3-(4-Hydroxyphenyl)pyruvate <=> L-Tyrosine. L-Tyrosine + 2-Oxoglutarate <=> 3-(4-Hydroxyphenyl)pyruvate + L-Glutamate (R00734, EC 2.6.1.1, 2.6.1.5). Catalysed by tyrosine aminotransferase: TAT; aspartate aminotransferase, cytoplasmic: GOT1L1, GOT1; aspartate aminotransferase, mitochondrial: GOT2.
- L-Phenylalanine => Phenylpyruvate. L-Phenylalanine + H2O + Oxygen <=> Phenylpyruvate + Ammonia + Hydrogen peroxide (R00689, EC 1.4.3.2). Catalysed by L-amino-acid oxidase: 140897826.
- L-Phenylalanine => L-Tyrosine. Tetrahydrobiopterin + L-Phenylalanine + Oxygen <=> Dihydrobiopterin + L-Tyrosine + H2O (R01795, EC 1.14.16.1). Catalysed by phenylalanine-4-hydroxylase: PAH (140902954).
- L-Tyrosine => 3-(4-Hydroxyphenyl)pyruvate. L-Tyrosine + H2O + Oxygen <=> 3-(4-Hydroxyphenyl)pyruvate + Ammonia + Hydrogen peroxide (R00729, EC 1.4.3.2). Catalysed by L-amino-acid oxidase: 140897826.
